LPS core biosynthesis in Alcanivorax sediminis

Class: Bacterial outer membrane biogenesis. Proteins placed by automatic annotation (unreviewed entries).

Member: D-glycero-beta-D-manno-heptose 1-phosphate adenylyltransferase (EC 2.7.7.70); D-glycero-beta-D-manno-heptose-7-phosphate kinase (EC 2.7.1.167). Genes: hldE (GFN93_05555, A0A6N7LTL0)
  D-glycero-beta-D-manno-heptose 1-phosphate + ATP + H(+) = ADP-D-glycero-beta-D-manno-heptose + diphosphate [RHEA:27465]
  D-glycero-beta-D-manno-heptose 7-phosphate + ATP = D-glycero-beta-D-manno-heptose 1,7-bisphosphate + ADP + H(+) [RHEA:27473]
Member: lipid IVA 3-deoxy-D-manno-octulosonic acid transferase (EC 2.4.99.12). Genes: GFN93_00745 (A0A6N7LRL6)
  lipid IVA (E. coli) + CMP-3-deoxy-beta-D-manno-octulosonate = alpha-Kdo-(2->6)-lipid IVA (E. coli) + CMP + H(+) [RHEA:28066]
Other members. Genes: rfaP (GFN93_05505, A0A6N7LTJ9)
